Organism: Mesonia phycicola. Proteins placed by automatic annotation (unreviewed entries).

Sub-pathway: 7,8-dihydroneopterin triphosphate from GTP
Step 1 of 1: GTP cyclohydrolase I (EC 3.5.4.16). Genes: folE (SAMN04488096_102356, A0A1M6C4S7), folE (SAMN04488096_107164, A0A1M6G6L4)
  GTP + H2O = 7,8-dihydroneopterin 3'-triphosphate + formate + H(+) [RHEA:17473]

Pathway: 7,8-dihydroneopterin triphosphate biosynthesis (cofactor biosynthesis) in Mesonia phycicola.
